Organism: Mycobacterium senuense. Proteins placed by automatic annotation (unreviewed entries).

Other members. Genes: MSEN_02430 (A0A7I9XEX2)

Pathway: LPS core biosynthesis (bacterial outer membrane biogenesis) in Mycobacterium senuense.
